DNA replication in Jatropha curcas

Class: Genetic information processing. Proteins placed by automatic annotation (unreviewed entries).

Member: ribonucleoside-diphosphate reductase (EC 1.17.4.1). Genes: JCGZ_09455 (A0A067KGF5), JCGZ_08355 (A0A067KNK2)
  a 2'-deoxyribonucleoside 5'-diphosphate + [thioredoxin]-disulfide + H2O = a ribonucleoside 5'-diphosphate + [thioredoxin]-dithiol [RHEA:23252]
